Protein export - Chryseobacterium suipulveris
KEGG pathway csup03060
Organism: Chryseobacterium suipulveris (Prokaryotes > Bacteria > Bacteroidota > Chryseobacterium)
Genes are placed on KEGG's reference pathway by orthology. The organism may not use every step.
Only part of this genome's gene assignments is listed here.
Class: Genetic Information Processing > Folding, sorting and degradation

[Genes]
* ffs (MTP09_07750): signal recognition particle 4.5S RNA [K01983]
* secA (MTP09_14040): preprotein translocase subunit SecA [K03070; EC 7.4.2.8]
* secE (MTP09_02895): preprotein translocase subunit SecE [K03073]
* secG (MTP09_09205): preprotein translocase subunit SecG [K03075]
* secY (MTP09_12385): preprotein translocase subunit SecY [K03076]
* lepB (MTP09_04620): signal peptidase I [K03100; EC 3.4.21.89]
* MTP09_13285: lipoprotein signal peptidase [K03101; EC 3.4.23.36]
* ffh (MTP09_05320): signal recognition particle protein [K03106; EC 3.6.5.4]
* ftsY (MTP09_11765): fused signal recognition particle receptor [K03110]
* tatC (MTP09_05045): sec-independent protein translocase protein TatC [K03118]
* yajC (MTP09_13330): preprotein translocase subunit YajC [K03210]
* yidC (MTP09_02095): YidC/Oxa1 family membrane protein insertase [K03217]
* secD (MTP09_04400): SecD/SecF fusion protein [K12257]
